# Amino sugar and nucleotide sugar metabolism - Achromobacter ruhlandii SCCH3:ACH 33-1365
KEGG pathway aruh00520
Organism: Achromobacter ruhlandii SCCH3:ACH 33-1365
Derived from the reference map by orthology, which does not show that the pathway is active here.
Only part of this genome's gene assignments is listed here.
Class: Metabolism > Glycan biosynthesis and metabolism

UDP-MurNAc biosynthesis, Fru-6P => UDP-MurNAc (module M00995, complete in this genome):
(1) D-Fructose 6-phosphate => D-Glucosamine 6-phosphate. L-Glutamine + D-Fructose 6-phosphate <=> L-Glutamate + D-Glucosamine 6-phosphate (R00768, EC 2.6.1.16). Catalysed by glutamine---fructose-6-phosphate transaminase (isomerizing): glmS (AruCF_0244).
(2) D-Glucosamine 6-phosphate <=> alpha-D-Glucosamine 1-phosphate. Reaction R02060.
(3) alpha-D-Glucosamine 1-phosphate => N-Acetyl-alpha-D-glucosamine 1-phosphate. Acetyl-CoA + alpha-D-Glucosamine 1-phosphate <=> CoA + N-Acetyl-alpha-D-glucosamine 1-phosphate (R05332, EC 2.3.1.157). Catalysed by bifunctional UDP-N-acetylglucosamine pyrophosphorylase / glucosamine-1-phosphate N-acetyltransferase: AruCF_0239.
(4) N-Acetyl-alpha-D-glucosamine 1-phosphate => UDP-N-acetyl-alpha-D-glucosamine. UTP + N-Acetyl-alpha-D-glucosamine 1-phosphate <=> Diphosphate + UDP-N-acetyl-alpha-D-glucosamine (R00416, EC 2.7.7.23). Catalysed by bifunctional UDP-N-acetylglucosamine pyrophosphorylase / glucosamine-1-phosphate N-acetyltransferase: AruCF_0239.
(5) UDP-N-acetyl-alpha-D-glucosamine => UDP-N-acetyl-3-(1-carboxyvinyl)-D-glucosamine. Phosphoenolpyruvate + UDP-N-acetyl-alpha-D-glucosamine <=> UDP-N-acetyl-3-(1-carboxyvinyl)-D-glucosamine + Orthophosphate (R00660, EC 2.5.1.7). Catalysed by UDP-N-acetylglucosamine 1-carboxyvinyltransferase: AruCF_0192.
(6) UDP-N-acetyl-3-(1-carboxyvinyl)-D-glucosamine => UDP-N-acetylmuramate. Reaction R03191 or R03192.

Further reactions:
D-Glucose 1-phosphate <=> UDP-glucose. UTP + D-Glucose 1-phosphate <=> Diphosphate + UDP-glucose (R00289, EC 2.7.7.9). Catalysed by UTP--glucose-1-phosphate uridylyltransferase: AruCF_5082.
UDP-glucose => UDP-glucuronate. UDP-glucose + H2O + 2 NAD+ <=> UDP-glucuronate + 2 NADH + 2 H+ (R00286, EC 1.1.1.22). Catalysed by UDPglucose 6-dehydrogenase: AruCF_0241.
UDP-glucose <=> UDP-alpha-D-galactose (R00291, EC 5.1.3.2). Catalysed by UDP-glucose 4-epimerase: AruCF_1635, galE2 (AruCF_5551).

Modules complete in this genome:
UDP-GlcNAc biosynthesis, prokaryotes, Fru-6P => UDP-GlcNAc (M00909)
UDP-MurNAc biosynthesis, Fru-6P => UDP-MurNAc (M00995)
